Organism: Oryza sativa Kitaake
Source: MapMan bin assignment (PLAZA 5.0)

Genes assigned to this bin (6):
OsKitaake08g123000 OsKitaake01g253100 OsKitaake05g276500 OsKitaake03g328900 OsKitaake09g041000 OsKitaake07g087100

MapMan bin: Carbohydrate metabolism > starch metabolism > biosynthesis > ADP-glucose pyrophosphorylase
Identifier: 3.2.2.3
Parent bin: Carbohydrate metabolism > starch metabolism > biosynthesis
